Organism: Endozoicomonas montiporae. Proteins placed by automatic annotation (unreviewed entries).

Sub-pathway: GDP-alpha-D-mannose from alpha-D-mannose 1-phosphate (GTP route)
Step 1 of 1: mannose-1-phosphate guanylyltransferase (EC 2.7.7.13). Genes: cpsB (GZ77_02265, A0A081NAL1)
  alpha-D-mannose 1-phosphate + GTP + H(+) = GDP-alpha-D-mannose + diphosphate [RHEA:15229]

Pathway: GDP-alpha-D-mannose biosynthesis (nucleotide-sugar biosynthesis) in Endozoicomonas montiporae.
